MapMan bin: Cellular respiration > oxidative phosphorylation > alternative NAD(P)H dehydrogenase activities > type-II NAD(P)H dehydrogenase activities
Species: Zea mays
Database: MapMan bin assignment (PLAZA 5.0)
Identifier: 2.4.2.1
Parent bin: Cellular respiration > oxidative phosphorylation > alternative NAD(P)H dehydrogenase activities
Child terms with annotated genes: Cellular respiration > oxidative phosphorylation > alternative NAD(P)H dehydrogenase activities > type-II NAD(P)H dehydrogenase activities > NAD(P)H dehydrogenase (NDA) (2); Cellular respiration > oxidative phosphorylation > alternative NAD(P)H dehydrogenase activities > type-II NAD(P)H dehydrogenase activities > NAD(P)H dehydrogenase (NDB) (4); Cellular respiration > oxidative phosphorylation > alternative NAD(P)H dehydrogenase activities > type-II NAD(P)H dehydrogenase activities > NAD(P)H dehydrogenase (NDC) (1)

Cellular respiration > oxidative phosphorylation > alternative NAD(P)H dehydrogenase activities > type-II NAD(P)H dehydrogenase activities > NAD(P)H dehydrogenase (NDA) (2):
LOC100382694 LOC100279865

Cellular respiration > oxidative phosphorylation > alternative NAD(P)H dehydrogenase activities > type-II NAD(P)H dehydrogenase activities > NAD(P)H dehydrogenase (NDB) (4):
- LOC100274336 (uncharacterized LOC100274336)
- LOC100275557 (uncharacterized LOC100275557)
- LOC103629626 (external alternative NAD(P)H-ubiquinone oxidoreductase B1, mitochondrial)
- LOC103636591 (external alternative NAD(P)H-ubiquinone oxidoreductase B3, mitochondrial)

Cellular respiration > oxidative phosphorylation > alternative NAD(P)H dehydrogenase activities > type-II NAD(P)H dehydrogenase activities > NAD(P)H dehydrogenase (NDC) (1):
LOC100282489
